A KEGG organism pathway
Organism: Urechidicola croceus (Prokaryotes > Bacteria > Bacteroidota > Urechidicola)
Derived from the reference map by orthology, which does not show that the pathway is active here.
Only part of this genome's gene assignments is listed here.

Genes
- LPB138_02870: aspartate racemase [K01779; EC 5.1.1.13]

Name of this pathway: Nonribosomal peptide structures - Urechidicola croceus
KEGG pathway lul01054
Class: Metabolism > Metabolism of terpenoids and polyketides
